Glycerophospholipid metabolism in Parvularcula mediterranea

Class: Membrane lipid metabolism. Proteins placed by automatic annotation (unreviewed entries).

Member: glycerol-3-phosphate dehydrogenase [NAD(P)(+)] (EC 1.1.1.94); glycerol-3-phosphate dehydrogenase (NAD(+)) (EC 1.1.1.8). Genes: gpsA (HK107_07185, A0A7Y3W533)
  sn-glycerol 3-phosphate + NAD(+) = dihydroxyacetone phosphate + NADH + H(+) [RHEA:11092]
  sn-glycerol 3-phosphate + NADP(+) = dihydroxyacetone phosphate + NADPH + H(+) [RHEA:11096]
